One subsystem of Mouse-GEM, a genome-scale metabolic model of Mus musculus, version 2.1.0: 27 reactions and 11 genes.

1. GTP 7,8-8,9-dihydrolase, EC 3.5.4.16
   GTP + H2O => 6-[(1S,2R)-1,2-dihydroxy-3-triphosphooxypropyl]-7,8-dihydropterin + formate + H+  (cytosol)
   Genes: Gch1
   Evidence: PMID 10727395

2. 6-pyruvoyltetrahydropterin synthase, EC 4.2.3.12
   6-[(1S,2R)-1,2-dihydroxy-3-triphosphooxypropyl]-7,8-dihydropterin => 6-pyruvoyltetrahydropterin + triphosphate  (cytosol)
   Genes: Pts
   Evidence: PMID 7493990

3. tetrahydrobiopterin:NADP+ oxidoreductase (6-pyruvoyltetrahydropterin-forming), EC 1.1.1.153
   6-pyruvoyltetrahydropterin + 2 H+ + 2 NADPH <=> 2 NADP+ + tetrahydrobiopterin  (cytosol)
   Genes: Spr

4. L-Tryptophan, Tetrahydrobiopterin:Oxygen Oxidoreductase (5-Hydroxylating), EC 1.14.16.4
   O2 + tetrahydrobiopterin + tryptophan => 5-hydroxy-L-tryptophan + dihydrobiopterin + H2O  (cytosol)
   Genes: Tph1 or Tph2

5. 5,6,7,8-tetrahydrobiopterin:NADP+ oxidoreductase, EC 1.5.1.34
   dihydrobiopterin + H+ + NADPH <=> NADP+ + tetrahydrobiopterin  (cytosol)
   Genes: Qdpr
   Evidence: PMID 7317032

6. 5-methyl-THF to 5,10-methylene-THF conversion
   5-methyl-THF + dihydrobiopterin => 5,10-methylene-THF + H+ + tetrahydrobiopterin  (cytosol)

7. 6-Lactoyl-5,6,7,8-tetrahydropterin:NADP+ 2'-oxidoreductase, EC 1.1.1.153, 1.1.1.220
   6-pyruvoyltetrahydropterin + H+ + NADPH => 6-lactoyl-5,6,7,8-tetrahydropterin + NADP+  (cytosol)
   Genes: Spr
   Evidence: PMID 1883349, 2511841

8. tetrahydrobiopterin:NADP+ oxidoreductase, EC 1.1.1.153
   6-lactoyl-5,6,7,8-tetrahydropterin + H+ + NADPH => NADP+ + tetrahydrobiopterin  (cytosol)
   Genes: Spr
   Evidence: PMID 1883349

9. 7,8-dihydroneopterin-3'-triphosphate phosphohydrolase (alkaline optimum), EC 3.1.3.1
   6-[(1S,2R)-1,2-dihydroxy-3-triphosphooxypropyl]-7,8-dihydropterin + 3 H2O => dihydroneopterin + 2 H+ + 3 Pi  (cytosol)
   Genes: Alpl or Alpi or Akp3
   Evidence: PMID 1730777

10. GTP cyclohydrolase, EC 3.5.4.16
   2,5-diamino-6-(5-triphosphoryl-3,4-trihydroxy-2-oxopentyl)-amino-4-oxopyrimidine <=> 6-[(1S,2R)-1,2-dihydroxy-3-triphosphooxypropyl]-7,8-dihydropterin + H2O  (cytosol)
   Genes: Gch1
   Evidence: PMID 10727395

11. formamidopyrimidine nucleoside triphosphate amidohydrolase, EC 3.5.4.16
   2,5-diaminopyrimidine nucleoside triphosphate + formate + H+ <=> formamidopyrimidine nucleoside triphosphate + H2O  (cytosol)
   Genes: Gch1
   Evidence: PMID 10727395

12. GTP 7,8-8,9-dihydrolase, EC 3.5.4.16
   GTP + H2O => 6-[(1S,2R)-1,2-dihydroxy-3-triphosphooxypropyl]-7,8-dihydropterin + formate + H+  (nucleus)
   Genes: Gch1
   Evidence: PMID 10727395

13. GTP cyclohydrolase, EC 3.5.4.16
   2,5-diamino-6-(5-triphosphoryl-3,4-trihydroxy-2-oxopentyl)-amino-4-oxopyrimidine <=> 6-[(1S,2R)-1,2-dihydroxy-3-triphosphooxypropyl]-7,8-dihydropterin + H2O  (nucleus)
   Genes: Gch1
   Evidence: PMID 10727395

14. 6-pyruvoyltetrahydropterin synthase, EC 4.2.3.12
   6-[(1S,2R)-1,2-dihydroxy-3-triphosphooxypropyl]-7,8-dihydropterin => 6-pyruvoyltetrahydropterin + triphosphate  (nucleus)

15. tetrahydrobiopterin:NADP+ oxidoreductase (6-pyruvoyltetrahydropterin-forming), EC 1.1.1.153
   6-pyruvoyltetrahydropterin + 2 H+ + 2 NADPH => 2 NADP+ + tetrahydrobiopterin  (nucleus)
   Genes: Spr

16. formamidopyrimidine nucleoside triphosphate amidohydrolase, EC 3.5.4.16
   2,5-diaminopyrimidine nucleoside triphosphate + formate + H+ <=> formamidopyrimidine nucleoside triphosphate + H2O  (nucleus)
   Genes: Gch1
   Evidence: PMID 10727395

17. GTP 8,9-hydrolase, EC 3.5.4.16
   GTP + H2O => formamidopyrimidine nucleoside triphosphate  (cytosol)
   Genes: Gch1
   Evidence: PMID 10727395

18. GTP 8,9-hydrolase, EC 3.5.4.16
   GTP + H2O => formamidopyrimidine nucleoside triphosphate  (nucleus)
   Genes: Gch1
   Evidence: PMID 10727395

19. 4a-hydroxytetrahydrobiopterin dehydratase (4alpha-hydroxytetrahydrobiopterin), EC 4.2.1.96
   4alpha-hydroxytetrahydrobiopterin <=> H2O + O2-4a-cyclic-tetrahydrobiopterin  (cytosol)
   Genes: Pcbd2 or Pcbd1
   Evidence: PMID 10727395, 8921004

20. 4a-hydroxytetrahydrobiopterin dehydratase (O2-4a-cyclic-tetrahydrobiopterin), EC 4.2.1.96
   O2-4a-cyclic-tetrahydrobiopterin <=> quinonoid dihydrobiopterin  (cytosol)
   Genes: Pcbd2 or Pcbd1

21. 4a-hydroxytetrahydrobiopterin hydro-lyase, EC 4.2.1.96
   4alpha-hydroxytetrahydrobiopterin <=> H2O + quinonoid dihydrobiopterin  (cytosol)
   Genes: Pcbd2 or Pcbd1
   Evidence: PMID 1988938, 1355046, 10727395

22. 4a-hydroxytetrahydrobiopterin dehydratase (4alpha-hydroxytetrahydrobiopterin), EC 4.2.1.96
   4alpha-hydroxytetrahydrobiopterin <=> H2O + O2-4a-cyclic-tetrahydrobiopterin  (nucleus)
   Genes: Pcbd2 or Pcbd1
   Evidence: PMID 10727395, 8921004

23. 4a-hydroxytetrahydrobiopterin dehydratase (O2-4a-cyclic-tetrahydrobiopterin), EC 4.2.1.96
   O2-4a-cyclic-tetrahydrobiopterin <=> quinonoid dihydrobiopterin  (nucleus)
   Genes: Pcbd2 or Pcbd1
   Evidence: PMID 8921004

24. 4a-hydroxytetrahydrobiopterin hydro-lyase, EC 4.2.1.96
   4alpha-hydroxytetrahydrobiopterin <=> H2O + quinonoid dihydrobiopterin  (nucleus)
   Genes: Pcbd2 or Pcbd1
   Evidence: PMID 1988938, 1355046, 10727395

25. 2,5-diaminopyrimidine nucleoside triphosphate mutase, EC 3.5.4.16
   2,5-diamino-6-(5-triphosphoryl-3,4-trihydroxy-2-oxopentyl)-amino-4-oxopyrimidine <=> 2,5-diaminopyrimidine nucleoside triphosphate  (cytosol)
   Genes: Gch1
   Evidence: PMID 10727395

26. 2,5-diaminopyrimidine nucleoside triphosphate mutase, EC 3.5.4.16
   2,5-diamino-6-(5-triphosphoryl-3,4-trihydroxy-2-oxopentyl)-amino-4-oxopyrimidine <=> 2,5-diaminopyrimidine nucleoside triphosphate  (nucleus)
   Genes: Gch1
   Evidence: PMID 10727395

27. 4a-hydroxytetrahydrobiopterin hydro-lyase, EC 4.2.1.96
   4alpha-hydroxytetrahydrobiopterin => dihydrobiopterin + H2O  (cytosol)
   Genes: Pcbd2 or Pcbd1

Subsystem: Biopterin metabolism